A KEGG organism pathway
Organism: Streptomyces qaidamensis (Prokaryotes > Bacteria > Actinomycetota > Streptomyces)
Genes are placed on KEGG's reference pathway by orthology. The organism may not use every step.

[Interactions and regulation (reference wiring, genes placed by orthology)]
- Orthophosphate is linked to A4E84_18245 [senX3] (relation type not given).
- A4E84_18245 [senX3] activates A4E84_18240 [regX3]/A4E84_21970 [regX3] by phosphorylation.
- A4E84_18240 [regX3]/A4E84_21970 [regX3] induces expression of A4E84_18755 [pstS]/A4E84_21930 [pstS] and A4E84_18245 [senX3].
- Potassium cation activates A4E84_30140 [kdpD].
- A4E84_30140 [kdpD] activates A4E84_30145 [kdpE] by phosphorylation.
- A4E84_19210 [desK]/A4E84_26320 [desK] activates A4E84_05615 [desR] group (A4E84_05615 [desR], A4E84_17110 [desR], A4E84_19215 [desR], A4E84_26325 [desR]) by phosphorylation.
- A4E84_12855 [mprB]/A4E84_18640 [mprB]/A4E84_23215 [mprB] activates A4E84_12860 [mprA]/A4E84_18635 [mprA]/A4E84_23210 [mprA] by phosphorylation.
- A4E84_12860 [mprA]/A4E84_18635 [mprA]/A4E84_23210 [mprA] induces expression of A4E84_18625 [pepD]/A4E84_19630 [pepD]/A4E84_26405 [pepD].
- CO is linked to A4E84_02865 [devS] (relation type not given).
- A4E84_02865 [devS] activates A4E84_02870 [devR]/A4E84_03265 [devR] by phosphorylation.
- Nitric oxide is linked to A4E84_02865 [devS] (relation type not given).
- A4E84_15815 [mtrB]/A4E84_25350 [mtrB] activates A4E84_15820 [mtrA] by phosphorylation.
- A4E84_15820 [mtrA] induces expression of dnaA.
- A4E84_28635 [glnD] activates A4E84_13275 [glnB]/A4E84_28630 [glnB].

[Genes]
- A4E84_01790: alkaline phosphatase [K01113; EC 3.1.3.1]
- A4E84_06260: alkaline phosphatase [K01113; EC 3.1.3.1]
- A4E84_10675: alkaline phosphatase [K01113; EC 3.1.3.1]
- A4E84_13580: alkaline phosphatase [K01113; EC 3.1.3.1]
- A4E84_18245: two-component sensor histidine kinase [K07768; EC 2.7.13.3]
- A4E84_18240: DNA-binding response regulator [K07776]
- A4E84_21970: DNA-binding response regulator [K07776]
- A4E84_18755: phosphate ABC transporter substrate-binding protein PstS [K02040]
- A4E84_21930: phosphate ABC transporter substrate-binding protein [K02040]
- A4E84_28735: RNA polymerase subunit sigma-70 [K02405]
- A4E84_30140: histidine kinase [K07646; EC 2.7.13.3]
- A4E84_30145: DNA-binding response regulator [K07667]
- A4E84_04730: tripartite tricarboxylate transporter TctA [K07793]
- A4E84_04725: hypothetical protein [K07794]
- A4E84_04720: C4-dicarboxylate ABC transporter substrate-binding protein [K07795]
- A4E84_09795: cytochrome B [K02259; EC 1.17.99.9]
- A4E84_12855: ATPase [K07653; EC 2.7.13.3]
- A4E84_18640: two-component sensor histidine kinase [K07653; EC 2.7.13.3]
- A4E84_23215: two-component sensor histidine kinase [K07653; EC 2.7.13.3]
- A4E84_12860: DNA-binding response regulator [K07669]
- A4E84_18635: DNA-binding response regulator [K07669]
- A4E84_23210: DNA-binding response regulator [K07669]
- A4E84_18625: protease [K08372; EC 3.4.21.-]
- A4E84_19630: protease [K08372; EC 3.4.21.-]
- A4E84_26405: protease [K08372; EC 3.4.21.-]
- A4E84_15815: two-component sensor histidine kinase [K07654; EC 2.7.13.3]
- A4E84_25350: two-component sensor histidine kinase [K07654; EC 2.7.13.3]
- A4E84_15820: DNA-binding response regulator [K07670]
- dnaA (A4E84_20060): chromosomal replication initiation protein [K02313]
- A4E84_06855: D-alanyl-D-alanine dipeptidase [K08641; EC 3.4.13.22]
- A4E84_06145: endonuclease [K18353]
- A4E84_11640: hypothetical protein [K18353]
- A4E84_10515: citrate lyase subunit beta [K01644; EC 4.1.3.34]
- A4E84_33260: citrate (pro-3S)-lyase [K01644; EC 4.1.3.34]
- A4E84_03985: NAD-dependent malic enzyme [K00027; EC 1.1.1.38]
- A4E84_15520: malate dehydrogenase [K00027; EC 1.1.1.38]
- A4E84_27020: malate dehydrogenase [K00027; EC 1.1.1.38]
- A4E84_33600: nitrate reductase [K00373]
- A4E84_01550: histidine kinase [K07675; EC 2.7.13.3]
- A4E84_29540: histidine kinase [K07675; EC 2.7.13.3]
- A4E84_19210: histidine kinase [K07778; EC 2.7.13.3]
- A4E84_26320: histidine kinase [K07778; EC 2.7.13.3]
- A4E84_05615: helix-turn-helix transcriptional regulator [K07693]
- A4E84_17110: two-component system response regulator [K07693]
- A4E84_19215: DNA-binding response regulator [K07693]
- A4E84_26325: DNA-binding response regulator [K07693]
- A4E84_02865: histidine kinase [K07682; EC 2.7.13.3]
- A4E84_02870: DNA-binding response regulator [K07695]
- A4E84_03265: DNA-binding response regulator [K07695]
- A4E84_23590: hypothetical protein [K02651]
- A4E84_25840: hypothetical protein [K02651]
- A4E84_25795: Flp pilus assembly protein CpaB [K02279]
- A4E84_25800: septum formation initiator [K02282]
- A4E84_22405: secretion protein [K02283; EC 7.4.2.8]
- A4E84_23575: type II secretion system protein E [K02283; EC 7.4.2.8]
- A4E84_25815: secretion protein [K02283; EC 7.4.2.8]
- A4E84_22410: hypothetical protein [K12510]
- A4E84_23580: type II secretion system protein [K12510]
- A4E84_25820: hypothetical protein [K12510]
- A4E84_22415: hypothetical protein [K12511]
- A4E84_23585: type II secretion system protein [K12511]
- A4E84_25825: hypothetical protein [K12511]
- A4E84_28635: [protein-PII] uridylyltransferase [K00990; EC 2.7.7.59]
- A4E84_13275: transcriptional regulator [K04751]
- A4E84_28630: transcriptional regulator [K04751]
- A4E84_08030: glutamine synthetase [K01915; EC 6.3.1.2]
- A4E84_11380: type I glutamate--ammonia ligase [K01915; EC 6.3.1.2]
- A4E84_11450: glutamine synthetase [K01915; EC 6.3.1.2]
- A4E84_11585: glutamine synthetase [K01915; EC 6.3.1.2]
- A4E84_37240: glutamine synthetase [K01915; EC 6.3.1.2]
- A4E84_02685: acetyl-CoA acetyltransferase [K00626; EC 2.3.1.9]
- A4E84_16200: acetyl-CoA acetyltransferase [K00626; EC 2.3.1.9]
- A4E84_23425: acetyl-CoA acetyltransferase [K00626; EC 2.3.1.9]
- A4E84_27560: acetyl-CoA acetyltransferase [K00626; EC 2.3.1.9]
- A4E84_34600: acetyl-CoA acetyltransferase [K00626; EC 2.3.1.9]
- A4E84_27705: C4-dicarboxylate transporter [K11103]
- A4E84_03970: hydrogenase expression protein HypE [K06282; EC 1.12.99.6]
- A4E84_03965: hydrogenase [K06281; EC 1.12.99.6]
- A4E84_22335: Crp/Fnr family transcriptional regulator [K10914]
- A4E84_03570: glutaminase [K01425; EC 3.5.1.2]
- A4E84_19790: cytochrome BD ubiquinol oxidase subunit I [K00425; EC 7.1.1.7]
- A4E84_19785: cytochrome C oxidase assembly protein [K00426; EC 7.1.1.7]
- A4E84_19860: protein tyrosine phosphatase [K25307; EC 3.1.3.48]
- A4E84_27385: protein-tyrosine-phosphatase [K25307; EC 3.1.3.48]
- A4E84_09525: pectin esterase [K01051; EC 3.1.1.11]
- A4E84_09545: pectate lyase [K01051; EC 3.1.1.11]
- A4E84_18660: pectate lyase [K01051; EC 3.1.1.11]
- A4E84_03405: endoglucanase [K01179; EC 3.2.1.4]
- A4E84_04105: cellulase [K01179; EC 3.2.1.4]
- A4E84_07140: endoglucanase [K01179; EC 3.2.1.4]
- A4E84_15000: endoglucanase [K01179; EC 3.2.1.4]
- A4E84_17785: endoglucanase [K01179; EC 3.2.1.4]
- A4E84_27615: endoglucanase [K01179; EC 3.2.1.4]
- A4E84_37755: glycosyl hydrolase family 5 [K01179; EC 3.2.1.4]
- A4E84_33660: cellulose 1,4-beta-cellobiosidase [K19668; EC 3.2.1.91]

The pathway described above: Two-component system - Streptomyces qaidamensis
KEGG pathway stsi02020
Class: Environmental Information Processing > Signal transduction
